Organism: Triticum dicoccoides
Source: MapMan bin assignment (PLAZA 5.0)

Genes assigned to this bin (2):
- TRIDC3AG073790
- TRIDC3BG085420

MapMan bin: Protein biosynthesis > translation initiation > mRNA loading > eIF4F mRNA unwinding complex > component eIF4E
Identifier: 17.4.2.3.1
Parent bin: Protein biosynthesis > translation initiation > mRNA loading > eIF4F mRNA unwinding complex
